Organism: Thalassospira profundimaris. Proteins placed by automatic annotation (unreviewed entries).

Member: 3-deoxy-8-phosphooctulonate synthase (EC 2.5.1.55). Genes: kdsA (TH30_07400, A0A367X0U2), kdsA (TH25_05795, A0A367XHE1)
  D-arabinose 5-phosphate + phosphoenolpyruvate + H2O = 3-deoxy-alpha-D-manno-2-octulosonate-8-phosphate + phosphate [RHEA:14053]

Pathway: lipopolysaccharide biosynthesis (bacterial outer membrane biogenesis) in Thalassospira profundimaris.
